A KEGG organism pathway
Organism: Brasilonema octagenarum (Prokaryotes > Bacteria > Cyanobacteriota > Brasilonema)
Derived from the reference map by orthology, which does not show that the pathway is active here.
Only part of this genome's gene assignments is listed here.

Reactions:
  L-Glutamate => L-Glutamyl 5-phosphate. ATP + L-Glutamate <=> ADP + L-Glutamyl 5-phosphate (R00239, EC 2.7.2.11). Catalysed by glutamate 5-kinase: proB (DP113_02245).

Name of this pathway: Carbapenem biosynthesis - Brasilonema octagenarum
KEGG pathway box00332
Class: Metabolism > Biosynthesis of other secondary metabolites
